Organism: Flavobacterium cucumis. Proteins placed by automatic annotation (unreviewed entries).

Sub-pathway: phenylpyruvate from prephenate
Step 1 of 1: prephenate dehydratase (EC 4.2.1.51). Genes: SAMN05443547_1163 (A0A1M7ZVJ2)
  prephenate + H(+) = 3-phenylpyruvate + CO2 + H2O [RHEA:21648]

Pathway: L-phenylalanine biosynthesis (amino-acid biosynthesis) in Flavobacterium cucumis.
